A KEGG organism pathway
Organism: Nicoliella spurrieriana (Prokaryotes > Bacteria > Bacilli > Nicoliella)
Derived from the reference map by orthology, which does not show that the pathway is active here.

[Genes]
- MOO44_07560: amino acid racemase [K01779; EC 5.1.1.13]

This pathway is Nonribosomal peptide structures - Nicoliella spurrieriana.
KEGG pathway lbe01054
Class: Metabolism > Metabolism of terpenoids and polyketides
